UDP-alpha-D-glucuronate biosynthesis in Algorimicrobium echini

Class: Nucleotide-sugar biosynthesis. Proteins placed by automatic annotation (unreviewed entries).

Sub-pathway: UDP-alpha-D-glucuronate from UDP-alpha-D-glucose
Step 1 of 1: UDP-glucose 6-dehydrogenase (EC 1.1.1.22). Genes: SAMN04487989_101611 (A0A1I4Z8J4)
  UDP-alpha-D-glucose + 2 NAD(+) + H2O = UDP-alpha-D-glucuronate + 2 NADH + 3 H(+) [RHEA:23596]
